One subsystem of EMBL GEMs Mesotoga prima MesG1 Ag 4 2, a genome-scale metabolic model of Mesotoga prima MesG1 Ag 4 2: 73 reactions and 71 genes.
The model file names no subsystems; reactions are grouped by the subsystem or pathway that their identifiers have in BiGG, VMH, KEGG or MetaCyc, so a group may be only a fragment of its pathway.

1. S-Propane-1,2-diol facilitated transport
   (S)-Propane-1,2-diol [extracellular space] ⇌ (S)-Propane-1,2-diol [cytosol]

2. Acetyl-CoA:acetoacetyl-CoA transferase, EC 2.8.3.8
   Acetoacetate + Acetyl-CoA → Acetoacetyl-CoA + Acetate  (cytosol)
   Genes: WP_006492104.1 and WP_014730324.1

3. N-acetylmuramate 6-phosphate hydrolase, EC 4.2.1.126
   N-acetylmuramate 6-phosphate + H2O → N-Acetyl-D-glucosamine 6-phosphate + D-Lactate  (cytosol)
   Genes: WP_014731916.1

4. N-acetylglucosamine-6-phosphate deacetylase, EC 3.5.1.25
   N-Acetyl-D-glucosamine 6-phosphate + H2O → Acetate + D-Glucosamine 6-phosphate  (cytosol)
   Genes: WP_006488012.1

5. N-acetylmannosamine 6-phosphate epimerase, EC 5.1.3.9
   N-Acetyl-D-mannosamine 6-phosphate ⇌ N-Acetyl-D-glucosamine 6-phosphate  (cytosol)

6. Alcohol dehydrogenase (methanol), EC 1.1.1.244
   Methanol + NAD+ ⇌ Formaldehyde + H+ + NADH  (cytosol)
   Genes: WP_014729999.1

7. Alcohol dehydrogenase (glycerol), EC 1.1.1.72
   D-Glyceraldehyde + H+ + NADH ⇌ Glycerol + NAD+  (cytosol)
   Genes: WP_014730208.1 and WP_014731389.1

8. Glycerol kinase, EC 2.7.1.30
   ATP + Glycerol → ADP + Glycerol 3-phosphate + H+  (cytosol)
   Genes: WP_014730060.1 or WP_014730530.1

9. Allantoate amidohydrolase, EC 3.5.3.9
   Allantoate + 2 H+ + 2 H2O → CO2 + 2 Ammonium + (-)-Ureidoglycolate  (cytosol)

10. Altronate hydrolase, EC 4.2.1.7
   D-Altronate → 2-Dehydro-3-deoxy-D-gluconate + H2O  (cytosol)
   Genes: WP_014731973.1

11. 2-dehydro-3-deoxygluconokinase, EC 2.7.1.45
   2-Dehydro-3-deoxy-D-gluconate + ATP → 2-Dehydro-3-deoxy-D-gluconate 6-phosphate + ADP + H+  (cytosol)
   Genes: WP_014730411.1 or WP_014731458.1

12. N-acetyl-D-mannosamine kinase, EC 2.7.1.60
   N-Acetyl-D-mannosamine + ATP → N-Acetyl-D-mannosamine 6-phosphate + ADP + H+  (cytosol)
   Genes: WP_081484583.1

13. L-fucose isomerase, EC 5.3.1.3
   D Arabinose ⇌ D-Ribulose  (cytosol)
   Genes: WP_081484606.1

14. L-arabinose isomerase, EC 5.3.1.4
   L-Arabinose ⇌ L-Ribulose  (cytosol)
   Genes: WP_014731618.1

15. L-ribulokinase (L-ribulose), EC 2.7.1.16
   ATP + L-Ribulose → ADP + H+ + L-Ribulose 5-phosphate  (cytosol)
   Genes: WP_014731619.1

16. L-ribulose-phosphate 4-epimerase, EC 5.1.3.4
   L-Ribulose 5-phosphate ⇌ D-Xylulose 5-phosphate  (cytosol)
   Genes: WP_014731617.1 or WP_014731783.1

17. Acetyl-CoA:butyrate-CoA transferase, EC 2.8.3.8
   Acetyl-CoA + Butyrate (n-C4:0) → Acetate + Butanoyl-CoA  (cytosol)
   Genes: WP_006492104.1 and WP_014730324.1

18. 3,5-cyclic-nucleotide phosphodiesterase
   H2O + Cyclic diguanosine monophosphate → H+ + 5-Phosphoguanylyl(3->5)guanosine  (cytosol)
   Genes: WP_006491968.1 or WP_014731309.1 or WP_014731490.1 or WP_014731654.1 or WP_014731726.1

19. Deoxyribokinase, EC 2.7.1.15
   ATP + Deoxyribose → 2-Deoxy-D-ribose 5-phosphate + ADP + H+  (cytosol)
   Genes: WP_014730536.1 or WP_014731458.1 or WP_014731510.1 or WP_014731903.1

20. Deoxyribose-phosphate aldolase, EC 4.1.2.4
   2-Deoxy-D-ribose 5-phosphate → Acetaldehyde + Glyceraldehyde 3-phosphate  (cytosol)
   Genes: WP_006492205.1 or WP_014731872.1 or WP_014731900.1

21. Tagatose-bisphosphate aldolase, EC 4.1.2.40
   D-Tagatose 1,6-biphosphate ⇌ Dihydroxyacetone phosphate + Glyceraldehyde 3-phosphate  (cytosol)

22. Alkaline phosphatase, EC 3.1.3.2
   Dihydroxyacetone phosphate + H2O → Dihydroxyacetone + Phosphate  (cytosol)
   Genes: WP_014731233.1

23. L-fuculose 1-phosphate aldolase, EC 4.1.2.17
   L-Fuculose 1-phosphate ⇌ Dihydroxyacetone phosphate + L-Lactaldehyde  (cytosol)
   Genes: WP_014731783.1 or WP_014731894.1

24. Rhamnulose-1-phosphate aldolase, EC 4.1.2.19
   L-Rhamnulose 1-phosphate ⇌ Dihydroxyacetone phosphate + L-Lactaldehyde  (cytosol)

25. Lactaldehyde dehydrogenase, EC 1.2.1.22
   H2O + L-Lactaldehyde + NAD+ → 2 H+ + L-Lactate + NADH  (cytosol)

26. L-fucose isomerase, EC 5.3.1.3
   L-Fucose ⇌ L-fuculose  (cytosol)
   Genes: WP_006489189.1

27. L-fuculokinase, EC 2.7.1.51
   ATP + L-fuculose → ADP + L-Fuculose 1-phosphate + H+  (cytosol)
   Genes: WP_014730060.1

28. Beta-fructofuranosidase, EC 3.2.1.26
   H2O + Sucrose 6-phosphate → D-Fructose + D-Glucose 6-phosphate  (cytosol)

29. Hexokinase (D-fructose:ATP), EC 2.7.1.4
   ATP + D-Fructose → ADP + D-Fructose 6-phosphate + H+  (cytosol)
   Genes: WP_006489193.1 or WP_014731212.1 or WP_014731455.1 or WP_081484583.1

30. Mannose-6-phosphate isomerase, EC 5.3.1.8
   D-Mannose 6-phosphate ⇌ D-Fructose 6-phosphate  (cytosol)
   Genes: WP_014730355.1

31. Xylose isomerase, EC 5.3.1.5
   D-Glucose ⇌ D-Fructose  (cytosol)
   Genes: WP_014731027.1

32. Fructoselysine phosphate deglycase
   Fructoselysine Phosphate + H2O ⇌ D-Glucose 6-phosphate + L-Lysine  (cytosol)
   Genes: WP_014731874.1

33. Phosphoglucomutase, EC 5.4.2.5
   D-Glucose 1-phosphate ⇌ D-Glucose 6-phosphate  (cytosol)
   Genes: WP_006488284.1

34. Fructose-1-phosphate kinase, EC 2.7.1.56
   ATP + D-Fructose 1-phosphate → ADP + D-Fructose 1,6-bisphosphate + H+  (cytosol)
   Genes: WP_014730059.1 or WP_014730910.1 or WP_014731337.1

35. Fructoselysine Kinase
   ATP + Fructoselysine → ADP + Fructoselysine Phosphate + H+  (cytosol)
   Genes: WP_014731458.1

36. A-galactosidase (melibiose), EC 3.2.1.22
   H2O + Melibiose → D-Galactose + D-Glucose  (cytosol)
   Genes: WP_014731124.1

37. Galactokinase, EC 2.7.1.6
   ATP + D-Galactose ⇌ ADP + Alpha-D-Galactose 1-phosphate + H+  (cytosol)
   Genes: WP_006487119.1

38. UDPglucose--hexose-1-phosphate uridylyltransferase, EC 2.7.7.12
   Alpha-D-Galactose 1-phosphate + UDPglucose ⇌ D-Glucose 1-phosphate + UDPgalactose  (cytosol)

39. UDPglucose 4-epimerase, EC 5.1.3.2
   UDPglucose ⇌ UDPgalactose  (cytosol)
   Genes: WP_006488033.1 or WP_006492773.1 or WP_014730818.1

40. Galactitol-1-phosphate dehydrogenase, EC 1.1.1.251, 1.1.1.
   Galactitol 1-phosphate + NAD+ ⇌ H+ + NADH + D-Tagatose 6-phosphate  (cytosol)
   Genes: WP_014731910.1

41. Phosphofructokinase, EC 2.7.1.56
   ATP + D-Tagatose 6-phosphate → ADP + H+ + D-Tagatose 1,6-biphosphate  (cytosol)
   Genes: WP_014731337.1

42. Glucuronate isomerase (D-galacturonate), EC 5.3.1.12
   D-Galacturonate ⇌ D-Tagaturonate  (cytosol)

43. Tagaturonate reductase, EC 1.1.1.58
   D-Altronate + NAD+ ⇌ H+ + NADH + D-Tagaturonate  (cytosol)

44. Hexokinase (D-mannose:ATP), EC 2.7.1.7
   ATP + D-Mannose → ADP + H+ + D-Mannose 6-phosphate  (cytosol)
   Genes: WP_081484583.1

45. Phosphomannomutase, EC 5.4.2.8
   D-Mannose 1-phosphate ⇌ D-Mannose 6-phosphate  (cytosol)
   Genes: WP_014731072.1

46. Hydroxypyruvate isomerase, EC 5.3.1.22
   Hydroxypyruvate ⇌ 2-Hydroxy-3-oxopropanoate  (cytosol)
   Genes: WP_014731632.1

47. Hydroxypyruvate reductase (NADH), EC 1.1.1.81
   H+ + Hydroxypyruvate + NADH → (R)-Glycerate + NAD+  (cytosol)
   Genes: WP_014730649.1 or WP_014731481.1 or WP_014732021.1

48. Hydroxypyruvate reductase (NADPH), EC 1.1.1.81
   H+ + Hydroxypyruvate + NADPH → (R)-Glycerate + NADP+  (cytosol)
   Genes: WP_014730649.1

49. Acetyl-CoA:hexanoate-CoA transferase, EC 2.8.3.8
   Acetyl-CoA + Hexanoate (n-C6:0) → Acetate + Hexanoyl-CoA (n-C6:0CoA)  (cytosol)
   Genes: WP_006492104.1 and WP_014730324.1

50. Ketoinositol reductase
   Myo-Inositol + NADP+ ⇌ H+ + NADPH + 2-Inosose  (cytosol)
   Genes: WP_006487120.1

51. B-galactosidase, EC 3.2.1.23
   H2O + Lactose → D-Galactose + D-Glucose  (cytosol)
   Genes: WP_014731828.1 or WP_014732017.1

52. B-galactosidase, EC 3.2.1.23
   H2O + Lactose → D-Galactose + D-Glucose  (periplasm)
   Genes: WP_014731828.1

53. Maltodextrin glucosidase (maltoheptaose), EC 3.2.1.20
   H2O + Maltoheptaose → D-Glucose + Maltohexaose  (cytosol)
   Genes: WP_006487125.1

54. Maltodextrin glucosidase (maltohexaose), EC 3.2.1.20
   H2O + Maltohexaose → D-Glucose + Maltopentaose  (cytosol)
   Genes: WP_006487125.1

55. Maltodextrin glucosidase (maltopentaose), EC 3.2.1.74
   H2O + Maltopentaose → D-Glucose + Maltotetraose  (cytosol)
   Genes: WP_006487125.1

56. Maltodextrin glucosidase (maltotetraose)
   H2O + Maltotetraose → D-Glucose + Maltotriose  (cytosol)
   Genes: WP_006487125.1 or WP_014730299.1

57. Maltodextrin glucosidase (maltotriose), EC 3.2.1.20
   H2O + Maltotriose → D-Glucose + Maltose  (cytosol)
   Genes: WP_006487125.1 or WP_014730299.1

58. Methylmalonyl-CoA mutase, EC 5.4.99.2
   Succinyl-CoA → (R)-Methylmalonyl-CoA  (cytosol)
   Genes: WP_006487050.1 and WP_014731105.1

59. Methylmalonyl-CoA epimerase, EC 5.1.99.1
   (R)-Methylmalonyl-CoA ⇌ (S)-Methylmalonyl-CoA  (cytosol)
   Genes: WP_014731107.1

60. 3-oxoacid CoA-transferase (Succinyl-CoA: 3-methylbutanoate)
   Succinyl-CoA + 3-Methylbutanoic acid ⇌ Succinate + Isovaleryl-CoA  (cytosol)
   Genes: WP_014731038.1

61. 4-methyl-2-oxopentaoate dehydrogenase (ferredoxin)
   4-Methyl-2-oxopentanoate + CoA + Ferredoxin (oxidized form 4:2) ⇌ CO2 + H+ + Isovaleryl-CoA + Ferredoxin (reduced form 4:2)  (cytosol)
   Genes: WP_014731012.1 and WP_014731013.1 and WP_014731014.1 and WP_014731015.1

62. Pyruvate synthase
   2-Oxobutanoate + CoA + Ferredoxin (oxidized form 4:2) ⇌ CO2 + H+ + Propanoyl-CoA + Ferredoxin (reduced form 4:2)  (cytosol)
   Genes: WP_014731012.1 and WP_014731013.1 and WP_014731014.1 and WP_014731015.1

63. 3-methyl-2-oxobutanoate dehydrogenase (ferredoxin)
   3-Methyl-2-oxobutanoate + CoA + Ferredoxin (oxidized form 4:2) ⇌ CO2 + H+ + Isobutyryl-CoA + Ferredoxin (reduced form 4:2)  (cytosol)
   Genes: WP_014731012.1 and WP_014731013.1 and WP_014731014.1 and WP_014731015.1

64. 3-methyl-2-oxopentanoate dehydrogenase (ferredoxin)
   (S)-3-Methyl-2-oxopentanoate + CoA + Ferredoxin (oxidized form 4:2) ⇌ CO2 + H+ + 2-Methylbutanoyl-CoA + Ferredoxin (reduced form 4:2)  (cytosol)
   Genes: WP_014731012.1 and WP_014731013.1 and WP_014731014.1 and WP_014731015.1

65. Phosphoglycolate phosphatase, EC 3.1.3.18
   2-Phosphoglycolate + H2O → Glycolate + Phosphate  (cytosol)
   Genes: WP_014731415.1 or WP_014731416.1

66. Ribokinase, EC 2.7.1.15
   ATP + D-Ribose → ADP + H+ + Alpha-D-Ribose 5-phosphate  (cytosol)
   Genes: WP_014730536.1 or WP_014731458.1 or WP_014731510.1

67. L-rhamnose isomerase, EC 5.3.1.14
   L-Rhamnose ⇌ L-Rhamnulose  (cytosol)

68. Rhamnulokinase, EC 2.7.1.5
   ATP + L-Rhamnulose → ADP + H+ + L-Rhamnulose 1-phosphate  (cytosol)
   Genes: WP_014731270.1

69. Alpha,alpha-trehalase, EC 3.2.1.28
   H2O + Trehalose → 2 D-Glucose  (cytosol)

70. Xylose isomerase, EC 5.3.1.5
   D-Xylose ⇌ D-Xylulose  (cytosol)
   Genes: WP_014731027.1

71. Xylulokinase, EC 2.7.1.17
   ATP + D-Xylulose → ADP + H+ + D-Xylulose 5-phosphate  (cytosol)
   Genes: WP_014731028.1 or WP_014731782.1

72. L-xylulokinase, EC 2.7.1.53
   ATP + L-Xylulose → ADP + H+ + L-Xylulose 5-phosphate  (cytosol)

73. L-xylulose 5-phosphate 3-epimerase, EC 5.1.3.22
   L-Xylulose 5-phosphate → L-Ribulose 5-phosphate  (cytosol)
   Genes: WP_014731617.1

Subsystem: Alternate Carbon Metabolism